D-gluconate degradation in Hyaloscypha bicolor E

Class: Carbohydrate acid metabolism. Proteins placed by automatic annotation (unreviewed entries).

Member: gluconokinase (EC 2.7.1.12). Genes: K444DRAFT_537036 (A0A2J6SYL7), K444DRAFT_654292 (A0A2J6T2M4)
  D-gluconate + ATP = 6-phospho-D-gluconate + ADP + H(+) [RHEA:19433]
